One subsystem of EMBL GEMs Flavobacterium caeni CGMCC 1 7031, a genome-scale metabolic model of Flavobacterium caeni CGMCC 1 7031: 3 reactions and 3 genes.
The model file names no subsystems; reactions are grouped by the subsystem or pathway that their identifiers have in BiGG, VMH, KEGG or MetaCyc, so a group may be only a fragment of its pathway.

- FMN + H2O => Phosphate + Riboflavin in the cytosol. ACP1 FMN (EC 3.1.3.2), encoded by WP_091141767.1.
- GTP + 3 H2O => Formate + 2 H+ + Diphosphate + 2 5 Diamino 6 hydroxy 4 5 phosphoribosylamino pyrimidine in the cytosol. GTP cyclohydrolase II, encoded by WP_091140327.1.
- H+ + H2O + 2 5 Diamino 6 hydroxy 4 5 phosphoribosylamino pyrimidine => 5-Amino-6-(5'-phosphoribosylamino)uracil + Ammonium in the cytosol. Diaminohydroxyphosphoribosylaminopyrimidine deaminase, encoded by WP_091142362.1.

Subsystem: Riboflavin metabolism